Glycolate biosynthesis in Nitratifractor salsuginis DSM 16511

Class: Organic acid metabolism. Proteins placed by automatic annotation (unreviewed entries).

Sub-pathway: glycolate from 2-phosphoglycolate
Step 1 of 1: phosphoglycolate phosphatase (EC 3.1.3.18). Genes: gph (Nitsa_0595, E6X160)
  2-phosphoglycolate + H2O = glycolate + phosphate [RHEA:14369]
